One subsystem of EMBL GEMs Microtetraspora glauca NBRC 14761, a genome-scale metabolic model of Microtetraspora glauca NBRC 14761: 10 reactions and 20 genes.
The model file names no subsystems; reactions are grouped by the subsystem or pathway that their identifiers have in BiGG, VMH, KEGG or MetaCyc, so a group may be only a fragment of its pathway.

reaction | equation | compartment | EC | gene rule | PMID
Alanyl aminopeptidase (cys-gly) | Cys-Gly + H2O => L-Cysteine + Glycine | cytosol | 3.4.13.18 | WP_061258185.1 or WP_061259344.1 or WP_061260493.1 | -
Cysteine Desulfhydrase | L-Cysteine + H2O => Hydrogen sulfide + Ammonium + Pyruvate | cytosol | 4.4.1.8 | WP_061256383.1 | -
Cysteine synthase | O-Acetyl-L-serine + Hydrogen sulfide => Acetate + L-Cysteine + H+ | cytosol | 2.5.1.65 | WP_061254837.1 or WP_061255017.1 or WP_061258799.1 or WP_082777361.1 | -
Cysteine desulfurase | L-Cysteine => L-Alanine + Sulfur | cytosol | - | WP_061256533.1 | -
Sulfate adenyltransferase | ATP + GTP + H2O + Sulfate => Adenosine 5'-phosphosulfate + GDP + Phosphate + Diphosphate | cytosol | 2.7.7.4 | WP_061253215.1 or (WP_061258213.1 and WP_061258214.1) | -
Adenylyl-sulfate kinase | Adenosine 5'-phosphosulfate + ATP => ADP + H+ + 3'-Phosphoadenylyl sulfate | cytosol | 2.7.1.25 | WP_061258222.1 or WP_082776838.1 or (WP_061258213.1 and WP_061258214.1) | -
Phosphoadenylyl-sulfate reductase (thioredoxin) | 3'-Phosphoadenylyl sulfate + Reduced thioredoxin => 2 H+ + Adenosine 3',5'-bisphosphate + Sulfite + Oxidized thioredoxin | cytosol | 1.8.4.8 | WP_061252734.1 or WP_061255375.1 or WP_061261378.1 | -
3',5'-bisphosphate nucleotidase | H2O + Adenosine 3',5'-bisphosphate => AMP + Phosphate | cytosol | 3.1.3.7 | WP_061258212.1 | -
Serine O-acetyltransferase | Acetyl-CoA + L-Serine <=> O-Acetyl-L-serine + Coenzyme A | cytosol | 2.3.1.30 | WP_061255590.1 | -
O-acetyl-L-serine sulfhydrylase | O-Acetyl-L-serine + Thiosulfate => Acetate + S-Sulfo-L-cysteine | cytosol | 2.5.1.47 | WP_061254705.1 | -

Subsystem: Cysteine Metabolism